Organism: Pseudoloma neurophilia. Proteins placed by automatic annotation (unreviewed entries).

Member: triose-phosphate isomerase (EC 5.3.1.1). Genes: M153_2100013203 (A0A0R0MAB1)
  D-glyceraldehyde 3-phosphate = dihydroxyacetone phosphate [RHEA:18585]

Pathway: gluconeogenesis (carbohydrate biosynthesis) in Pseudoloma neurophilia.
